IMP biosynthesis via salvage pathway in Microbacterium oxydans

Class: Purine metabolism. Proteins placed by automatic annotation (unreviewed entries).

Sub-pathway: IMP from hypoxanthine
Step 1 of 1: hypoxanthine phosphoribosyltransferase (EC 2.4.2.8). Genes: hpt (RS83_01623, A0A0F0L8Y6)
  IMP + diphosphate = hypoxanthine + 5-phospho-alpha-D-ribose 1-diphosphate [RHEA:17973]
  GMP + diphosphate = guanine + 5-phospho-alpha-D-ribose 1-diphosphate [RHEA:25424]
